MapMan bin: RNA processing > organelle machinery > RNA modification > C-to-U RNA editing > PPR-type RNA editing factor activities > RNA editing factor (MEF11)
Species: Lolium perenne
Database: MapMan bin assignment (PLAZA 5.0)
Identifier: 16.11.3.3.4.9
Parent bin: RNA processing > organelle machinery > RNA modification > C-to-U RNA editing > PPR-type RNA editing factor activities

Genes assigned to this bin (1):
- V3.Lp_chr4_0G15144
